One subsystem of EMBL GEMs Mycobacterium elephantis Lipa, a genome-scale metabolic model of Mycobacterium elephantis Lipa: 4 reactions and 3 genes.
The model file names no subsystems; reactions are grouped by the subsystem or pathway that their identifiers have in BiGG, VMH, KEGG or MetaCyc, so a group may be only a fragment of its pathway.

1. Amidase, EC 3.5.1.4
   H2O + Acetamide -> Acetate + Ammonium  (cytosol)
   Genes: WP_046752022.1

2. Choline dehydrogenase, EC 1.1.1.1
   Choline + Nicotinamide adenine dinucleotide -> Betaine aldehyde + H+ + Nicotinamide adenine dinucleotide - reduced  (cytosol)
   Genes: WP_046753812.1

3. D amino acid oxidase, EC 1.4.3.3
   D-Alanine + H2O + O2 -> Hydrogen peroxide + Ammonium + Pyruvate  (cytosol)
   Genes: thiO [WP_046754653_1]

4. NH4OH dissociation
   H+ + Ammonium hydroxide <-> H2O + Ammonium  (cytosol)

Genes: WP_046752022.1, WP_046753812.1, thiO

Subsystem: Other Amino Acid Metabolism